Pathway: Purine metabolism - Rahnella sikkimica
KEGG pathway rox00230
Organism: Rahnella sikkimica (Prokaryotes > Bacteria > Enterobacteria > Rahnella)
Derived from the reference map by orthology, which does not show that the pathway is active here.
Class: Metabolism > Nucleotide metabolism

De novo purine biosynthesis, PRPP + glutamine => IMP (module M00048, complete in this genome):
(1) 5-Phospho-alpha-D-ribose 1-diphosphate + L-Glutamine => 5-Phosphoribosylamine. 5-Phosphoribosylamine + Diphosphate + L-Glutamate <=> L-Glutamine + 5-Phospho-alpha-D-ribose 1-diphosphate + H2O (R01072, EC 2.4.2.14). Catalysed by amidophosphoribosyltransferase: BV494_01485.
(2) 5-Phosphoribosylamine => 5'-Phosphoribosylglycinamide. ATP + 5-Phosphoribosylamine + Glycine <=> ADP + Orthophosphate + 5'-Phosphoribosylglycinamide (R04144, EC 6.3.4.13). Catalysed by phosphoribosylamine---glycine ligase: BV494_18430.
(3) 5'-Phosphoribosylglycinamide => 5'-Phosphoribosyl-N-formylglycinamide. 10-Formyltetrahydrofolate + 5'-Phosphoribosylglycinamide <=> Tetrahydrofolate + 5'-Phosphoribosyl-N-formylglycinamide (R04325, EC 2.1.2.2). Catalysed by phosphoribosylglycinamide formyltransferase 1: BV494_11475. Alternatively: Formate + ATP + 5'-Phosphoribosylglycinamide <=> ADP + Orthophosphate + 5'-Phosphoribosyl-N-formylglycinamide (R06974, EC 6.3.1.21). Catalysed by phosphoribosylglycinamide formyltransferase 2: BV494_09380.
(4) 5'-Phosphoribosyl-N-formylglycinamide => 2-(Formamido)-N1-(5'-phosphoribosyl)acetamidine. ATP + 5'-Phosphoribosyl-N-formylglycinamide + L-Glutamine + H2O <=> ADP + Orthophosphate + 2-(Formamido)-N1-(5'-phosphoribosyl)acetamidine + L-Glutamate (R04463, EC 6.3.5.3). Catalysed by phosphoribosylformylglycinamidine synthase: BV494_12165.
(5) 2-(Formamido)-N1-(5'-phosphoribosyl)acetamidine => Aminoimidazole ribotide. ATP + 2-(Formamido)-N1-(5'-phosphoribosyl)acetamidine <=> ADP + Orthophosphate + Aminoimidazole ribotide (R04208, EC 6.3.3.1). Catalysed by phosphoribosylformylglycinamidine cyclo-ligase: BV494_11470.
(6) Aminoimidazole ribotide => 5-Carboxyamino-1-(5-phospho-D-ribosyl)imidazole. ATP + Aminoimidazole ribotide + HCO3- <=> ADP + Orthophosphate + 5-Carboxyamino-1-(5-phospho-D-ribosyl)imidazole (R07404, EC 6.3.4.18). Catalysed by 5-(carboxyamino)imidazole ribonucleotide synthase: BV494_11550.
(7) 5-Carboxyamino-1-(5-phospho-D-ribosyl)imidazole <=> 1-(5-Phospho-D-ribosyl)-5-amino-4-imidazolecarboxylate (R07405, EC 5.4.99.18). Catalysed by 5-(carboxyamino)imidazole ribonucleotide mutase: BV494_11545.
(8) 1-(5-Phospho-D-ribosyl)-5-amino-4-imidazolecarboxylate <=> 1-(5'-Phosphoribosyl)-5-amino-4-(N-succinocarboxamide)-imidazole. ATP + 1-(5-Phospho-D-ribosyl)-5-amino-4-imidazolecarboxylate + L-Aspartate <=> ADP + Orthophosphate + 1-(5'-Phosphoribosyl)-5-amino-4-(N-succinocarboxamide)-imidazole (R04591, EC 6.3.2.6). Catalysed by phosphoribosylaminoimidazole-succinocarboxamide synthase: BV494_11415.
(9) 1-(5'-Phosphoribosyl)-5-amino-4-(N-succinocarboxamide)-imidazole <=> 1-(5'-Phosphoribosyl)-5-amino-4-imidazolecarboxamide. 1-(5'-Phosphoribosyl)-5-amino-4-(N-succinocarboxamide)-imidazole <=> Fumarate + 1-(5'-Phosphoribosyl)-5-amino-4-imidazolecarboxamide (R04559, EC 4.3.2.2). Catalysed by adenylosuccinate lyase: BV494_09560.
(10) 1-(5'-Phosphoribosyl)-5-amino-4-imidazolecarboxamide => 1-(5'-Phosphoribosyl)-5-formamido-4-imidazolecarboxamide. 10-Formyltetrahydrofolate + 1-(5'-Phosphoribosyl)-5-amino-4-imidazolecarboxamide <=> Tetrahydrofolate + 1-(5'-Phosphoribosyl)-5-formamido-4-imidazolecarboxamide (R04560, EC 2.1.2.3). Catalysed by phosphoribosylaminoimidazolecarboxamide formyltransferase / IMP cyclohydrolase: BV494_18435.
(11) 1-(5'-Phosphoribosyl)-5-formamido-4-imidazolecarboxamide <=> IMP. IMP + H2O <=> 1-(5'-Phosphoribosyl)-5-formamido-4-imidazolecarboxamide (R01127, EC 3.5.4.10). Catalysed by phosphoribosylaminoimidazolecarboxamide formyltransferase / IMP cyclohydrolase: BV494_18435.

Adenine ribonucleotide degradation, AMP => Urate (module M00958, complete in this genome):
(1) AMP => IMP. Reaction R00181. No gene is listed for this step.
(2) IMP => Inosine. IMP + H2O <=> Inosine + Orthophosphate (R01126, EC 3.1.3.5, 3.1.3.-). Catalysed by 5'-nucleotidase: BV494_11045; 5'/3'-nucleotidase: BV494_20265; GMP/IMP 5'-nucleotidase: BV494_15410.
(3) From the substrate of step 1: AMP => Adenosine. AMP + H2O <=> Adenosine + Orthophosphate (R00183, EC 3.1.3.5). Catalysed by 5'-nucleotidase: BV494_11045; 5'/3'-nucleotidase: BV494_20265.
(4) Adenosine => Inosine. Adenosine + H2O <=> Inosine + Ammonia (R01560, EC 3.5.4.4). Catalysed by adenosine deaminase: BV494_06190; purine-nucleoside/S-methyl-5'-thioadenosine phosphorylase / adenosine deaminase: BV494_20560.
(5) Inosine <=> Hypoxanthine. Inosine + Orthophosphate <=> Hypoxanthine + alpha-D-Ribose 1-phosphate (R01863, EC 2.4.2.1). Catalysed by purine-nucleoside phosphorylase: BV494_02330; purine-nucleoside phosphorylase: BV494_13870; purine-nucleoside/S-methyl-5'-thioadenosine phosphorylase / adenosine deaminase: BV494_20560; purine/pyrimidine-nucleoside phosphorylase: BV494_12095.
(6) Hypoxanthine => Xanthine. Hypoxanthine + NAD+ + H2O <=> Xanthine + NADH + H+ (R01768, EC 1.17.1.4). Catalysed by xanthine dehydrogenase small subunit: BV494_06070; xanthine dehydrogenase large subunit: BV494_06065.
(7) Xanthine => Urate. Xanthine + NAD+ + H2O <=> Urate + NADH + H+ (R02103, EC 1.17.1.4). Catalysed by xanthine dehydrogenase small subunit: BV494_06070; xanthine dehydrogenase large subunit: BV494_06065.

Guanine ribonucleotide biosynthesis, IMP => GDP,GTP (module M00050, complete in this genome):
(1) IMP => Xanthosine 5'-phosphate. IMP + NAD+ + H2O <=> Xanthosine 5'-phosphate + NADH + H+ (R01130, EC 1.1.1.205). Catalysed by IMP dehydrogenase: BV494_00550.
(2) Xanthosine 5'-phosphate => GMP. ATP + Xanthosine 5'-phosphate + Ammonia <=> AMP + Diphosphate + GMP (R01230, EC 6.3.5.2). Catalysed by GMP synthase (glutamine-hydrolysing): BV494_00555, BV494_14130. Alternatively: ATP + Xanthosine 5'-phosphate + L-Glutamine + H2O <=> AMP + Diphosphate + GMP + L-Glutamate (R01231, EC 6.3.5.2). Catalysed by GMP synthase (glutamine-hydrolysing): BV494_00555, BV494_14130.
(3) GMP <=> GDP. ATP + GMP <=> ADP + GDP (R00332, EC 2.7.4.8). Catalysed by guanylate kinase: BV494_17040.
(4) GDP <=> GTP. ATP + GDP <=> ADP + GTP (R00330, EC 2.7.4.6). Catalysed by nucleoside-diphosphate kinase: BV494_00465.

Adenine ribonucleotide biosynthesis, IMP => ADP,ATP (module M00049, complete in this genome):
(1) IMP => N6-(1,2-Dicarboxyethyl)-AMP. GTP + IMP + L-Aspartate <=> GDP + Orthophosphate + N6-(1,2-Dicarboxyethyl)-AMP (R01135, EC 6.3.4.4). Catalysed by adenylosuccinate synthase: BV494_14580.
(2) N6-(1,2-Dicarboxyethyl)-AMP => AMP. N6-(1,2-Dicarboxyethyl)-AMP <=> Fumarate + AMP (R01083, EC 4.3.2.2). Catalysed by adenylosuccinate lyase: BV494_09560.
(3) AMP <=> ADP. ATP + AMP <=> 2 ADP (R00127, EC 2.7.4.3). Catalysed by adenylate kinase: BV494_11650.
(4) ADP <=> ATP. ATP + NDP <=> ADP + Nucleoside triphosphate (R00331, EC 2.7.4.6). Catalysed by nucleoside-diphosphate kinase: BV494_00465.

Deoxyribonucleotide biosynthesis, ADP/GDP/CDP/UDP => dATP/dGTP/dCTP/dUTP (module M00053, complete in this genome):
(1) ADP => dADP. dADP + Thioredoxin disulfide + H2O <=> Thioredoxin + ADP (R02017, EC 1.17.4.1). Catalysed by ribonucleoside-diphosphate reductase alpha chain: BV494_01750, BV494_20705; ribonucleoside-diphosphate reductase beta chain: BV494_01745, BV494_20700.
(2) dADP <=> dATP. ATP + dADP <=> ADP + dATP (R01137, EC 2.7.4.6). Catalysed by nucleoside-diphosphate kinase: BV494_00465.
(3) New starting compound: GDP => dGDP. dGDP + Thioredoxin disulfide + H2O <=> GDP + Thioredoxin (R02019, EC 1.17.4.1). Catalysed by ribonucleoside-diphosphate reductase alpha chain: BV494_01750, BV494_20705; ribonucleoside-diphosphate reductase beta chain: BV494_01745, BV494_20700.
(4) dGDP <=> dGTP. ATP + dGDP <=> ADP + dGTP (R01857, EC 2.7.4.6). Catalysed by nucleoside-diphosphate kinase: BV494_00465.
(5) New starting compound: CDP => dCDP. dCDP + Thioredoxin disulfide + H2O <=> Thioredoxin + CDP (R02024, EC 1.17.4.1). Catalysed by ribonucleoside-diphosphate reductase alpha chain: BV494_01750, BV494_20705; ribonucleoside-diphosphate reductase beta chain: BV494_01745, BV494_20700.
(6) dCDP => dCTP. ATP + dCDP <=> ADP + dCTP (R02326, EC 2.7.4.6). Catalysed by nucleoside-diphosphate kinase: BV494_00465.
(7) New starting compound: UDP => dUDP. dUDP + Thioredoxin disulfide + H2O <=> Thioredoxin + UDP (R02018, EC 1.17.4.1). Catalysed by ribonucleoside-diphosphate reductase alpha chain: BV494_01750, BV494_20705; ribonucleoside-diphosphate reductase beta chain: BV494_01745, BV494_20700.
(8) dUDP => dUTP. ATP + dUDP <=> ADP + dUTP (R02331, EC 2.7.4.6). Catalysed by nucleoside-diphosphate kinase: BV494_00465.

Guanine ribonucleotide degradation, GMP => Urate (module M00959, complete in this genome):
(1) GMP => Guanosine. GMP + H2O <=> Guanosine + Orthophosphate (R01227, EC 3.1.3.5, 3.1.3.-). Catalysed by 5'-nucleotidase: BV494_11045; 5'/3'-nucleotidase: BV494_20265; GMP/IMP 5'-nucleotidase: BV494_15410.
(2) Guanosine <=> Guanine. Guanosine + Orthophosphate <=> Guanine + alpha-D-Ribose 1-phosphate (R02147, EC 2.4.2.1). Catalysed by purine-nucleoside phosphorylase: BV494_02330; purine-nucleoside phosphorylase: BV494_13870; purine-nucleoside/S-methyl-5'-thioadenosine phosphorylase / adenosine deaminase: BV494_20560; purine/pyrimidine-nucleoside phosphorylase: BV494_12095.
(3) Guanine => Xanthine. Guanine + H2O <=> Xanthine + Ammonia (R01676, EC 3.5.4.3). Catalysed by guanine deaminase: BV494_06080.
(4) Xanthine => Urate. Reaction R02103 (BV494_06070, BV494_06065), as in step 7 of module M00958.

Further reactions:
Urate => 5-Hydroxyisourate. Urate + NADH + H+ + Oxygen <=> 5-Hydroxyisourate + NAD+ + H2O (R09514, EC 1.14.13.113). Catalysed by FAD-dependent urate hydroxylase: BV494_18680.
5-Hydroxyisourate => 5-Hydroxy-2-oxo-4-ureido-2,5-dihydro-1H-imidazole-5-carboxylate. 5-Hydroxyisourate + H2O <=> 5-Hydroxy-2-oxo-4-ureido-2,5-dihydro-1H-imidazole-5-carboxylate (R06601, EC 3.5.2.17). Catalysed by 5-hydroxyisourate hydrolase: BV494_00950.
D-Ribose 5-phosphate => 5-Phospho-alpha-D-ribose 1-diphosphate. ATP + D-Ribose 5-phosphate <=> AMP + 5-Phospho-alpha-D-ribose 1-diphosphate (R01049, EC 2.7.6.1). Catalysed by ribose-phosphate pyrophosphokinase: BV494_05590.
1-(5'-Phosphoribosyl)-5-amino-4-imidazolecarboxamide <=> 5-Amino-4-imidazolecarboxyamide. 1-(5'-Phosphoribosyl)-5-amino-4-imidazolecarboxamide + Diphosphate <=> 5-Amino-4-imidazolecarboxyamide + 5-Phospho-alpha-D-ribose 1-diphosphate (R04378, EC 2.4.2.7). Catalysed by adenine phosphoribosyltransferase: BV494_11675.
AMP => Adenine. AMP + H2O <=> Adenine + D-Ribose 5-phosphate (R00182, EC 3.2.2.4). Catalysed by AMP nucleosidase: BV494_03170; pyrimidine/purine-5'-nucleotide nucleosidase: BV494_21215.
Adenine => Hypoxanthine. Adenine + H2O <=> Hypoxanthine + Ammonia (R01244, EC 3.5.4.2). Catalysed by adenine deaminase: BV494_11760.
Hypoxanthine => IMP. IMP + Diphosphate <=> Hypoxanthine + 5-Phospho-alpha-D-ribose 1-diphosphate (R01132, EC 2.4.2.8). Catalysed by hypoxanthine phosphoribosyltransferase: BV494_13220.
Adenine <=> Deoxyadenosine. Deoxyadenosine + Orthophosphate <=> Adenine + 2-Deoxy-D-ribose 1-phosphate (R02557, EC 2.4.2.1). Catalysed by purine-nucleoside phosphorylase: BV494_02330; purine-nucleoside phosphorylase: BV494_13870.
dAMP <=> dADP. ATP + dAMP <=> ADP + dADP (R01547, EC 2.7.4.3). Catalysed by adenylate kinase: BV494_11650.
dAMP <=> Deoxyadenosine. dAMP + H2O <=> Deoxyadenosine + Orthophosphate (R02088, EC 3.1.3.5, 3.1.3.89). Catalysed by 5'-nucleotidase: BV494_11045; 5'/3'-nucleotidase: BV494_20265; 5'-deoxynucleotidase: BV494_01600.
Deoxyadenosine => Deoxyinosine. Deoxyadenosine + H2O <=> Deoxyinosine + Ammonia (R02556, EC 3.5.4.4). Catalysed by adenosine deaminase: BV494_06190.
Deoxyinosine <=> Hypoxanthine. Deoxyinosine + Orthophosphate <=> Hypoxanthine + 2-Deoxy-D-ribose 1-phosphate (R02748, EC 2.4.2.1). Catalysed by purine-nucleoside phosphorylase: BV494_02330; purine-nucleoside phosphorylase: BV494_13870.
AMP <=> Adenine. AMP + Diphosphate <=> Adenine + 5-Phospho-alpha-D-ribose 1-diphosphate (R00190, EC 2.4.2.7). Catalysed by adenine phosphoribosyltransferase: BV494_11675.
Inosine <=> IMP. ATP + Inosine <=> ADP + IMP (R01131, EC 2.7.1.73). Catalysed by inosine kinase: BV494_11640.
Inosine => Hypoxanthine. Inosine + H2O <=> Hypoxanthine + D-Ribose (R01770, EC 3.2.2.2). Catalysed by inosine/uridine nucleosidase: rihB (BV494_00700).
Adenosine <=> Adenine. Adenosine + Orthophosphate <=> Adenine + alpha-D-Ribose 1-phosphate (R01561, EC 2.4.2.1). Catalysed by purine-nucleoside phosphorylase: BV494_02330; purine-nucleoside phosphorylase: BV494_13870; purine-nucleoside/S-methyl-5'-thioadenosine phosphorylase / adenosine deaminase: BV494_20560; purine/pyrimidine-nucleoside phosphorylase: BV494_12095.
Xanthine => Xanthosine 5'-phosphate. Xanthosine 5'-phosphate + Diphosphate <=> Xanthine + 5-Phospho-alpha-D-ribose 1-diphosphate (R02142, EC 2.4.2.22, 2.4.2.8). Catalysed by hypoxanthine phosphoribosyltransferase: BV494_13220; xanthine phosphoribosyltransferase: BV494_00005, BV494_00060.
Xanthosine 5'-phosphate => Xanthosine. Xanthosine 5'-phosphate + H2O <=> Xanthosine + Orthophosphate (R02719, EC 3.1.3.5). Catalysed by 5'-nucleotidase: BV494_11045; 5'/3'-nucleotidase: BV494_20265.
Xanthosine <=> Xanthine. Xanthosine + Orthophosphate <=> Xanthine + alpha-D-Ribose 1-phosphate (R02297, EC 2.4.2.1). Catalysed by purine-nucleoside phosphorylase: BV494_02330; purine-nucleoside phosphorylase: BV494_13870; purine/pyrimidine-nucleoside phosphorylase: BV494_12095.
P1,P4-Bis(5'-adenosyl)tetraphosphate => ADP. P1,P4-Bis(5'-adenosyl)tetraphosphate + H2O <=> 2 ADP (R00125, EC 3.6.1.41). Catalysed by bis(5'-nucleosyl)-tetraphosphatase (symmetrical): BV494_13620.
ATP => AMP. ATP + H2O <=> AMP + Diphosphate (R00087, EC 3.6.1.9). Catalysed by nucleoside triphosphate diphosphatase: BV494_20170.
ATP => 3',5'-Cyclic AMP. ATP <=> 3',5'-Cyclic AMP + Diphosphate (R00089, EC 4.6.1.1). Catalysed by adenylate cyclase, class 1: BV494_17830.
3',5'-Cyclic AMP => AMP. 3',5'-Cyclic AMP + H2O <=> AMP (R00191, EC 3.1.4.17, 3.1.4.53). Catalysed by 3',5'-cyclic-nucleotide phosphodiesterase: BV494_10920; 3',5'-cyclic-AMP phosphodiesterase: BV494_12470, BV494_20035, BV494_22585.
ATP => dATP. ATP + Formate <=> dATP + CO2 + H2O (R11634, EC 1.1.98.6). Catalysed by ribonucleoside-triphosphate reductase (formate): BV494_14160.
GMP => IMP. IMP + Ammonia + NADP+ <=> GMP + NADPH + H+ (R01134, EC 1.7.1.7). Catalysed by GMP reductase: BV494_13370.
GMP <=> Guanosine. ATP + Guanosine <=> ADP + GMP (R01228, EC 2.7.1.73). Catalysed by inosine kinase: BV494_11640.
Guanine => GMP. GMP + Diphosphate <=> Guanine + 5-Phospho-alpha-D-ribose 1-diphosphate (R01229, EC 2.4.2.22, 2.4.2.8). Catalysed by hypoxanthine phosphoribosyltransferase: BV494_13220; xanthine phosphoribosyltransferase: BV494_00005, BV494_00060.
dGTP => dGMP. dGTP + H2O <=> dGMP + Diphosphate (R01855, EC 3.6.1.-). Catalysed by XTP/dITP diphosphohydrolase: BV494_12755.
dGMP <=> Deoxyguanosine. dGMP + H2O <=> Deoxyguanosine + Orthophosphate (R01968, EC 3.1.3.5, 3.1.3.89). Catalysed by 5'-nucleotidase: BV494_11045; 5'/3'-nucleotidase: BV494_20265; 5'-deoxynucleotidase: BV494_01600.
dGMP <=> dGDP. ATP + dGMP <=> ADP + dGDP (R02090, EC 2.7.4.8). Catalysed by guanylate kinase: BV494_17040.
N6-Succino-2-amino-2'-deoxyadenylate => dZMP. N6-Succino-2-amino-2'-deoxyadenylate <=> dZMP + Fumarate (R12851, EC 4.3.2.2). Catalysed by adenylosuccinate lyase: BV494_09560.
dZMP => dZDP. dZMP + ATP <=> dZDP + ADP (R12852, EC 2.7.4.8). Catalysed by guanylate kinase: BV494_17040.
dZDP => dZTP. dZDP + ATP <=> dZTP + ADP (R12853, EC 2.7.4.6). Catalysed by nucleoside-diphosphate kinase: BV494_00465.
Deoxyguanosine <=> Guanine. Deoxyguanosine + Orthophosphate <=> Guanine + 2-Deoxy-D-ribose 1-phosphate (R01969, EC 2.4.2.1). Catalysed by purine-nucleoside phosphorylase: BV494_02330; purine-nucleoside phosphorylase: BV494_13870.
dGTP => Deoxyguanosine. dGTP + H2O <=> Deoxyguanosine + Triphosphate (R01856, EC 3.1.5.1). Catalysed by dGTPase: BV494_13080.
GTP => GMP. GTP + H2O <=> GMP + Diphosphate (R00426, EC 3.6.1.9). Catalysed by nucleoside triphosphate diphosphatase: BV494_20170.
GTP => Guanosine 3'-diphosphate 5'-triphosphate. ATP + GTP <=> AMP + Guanosine 3'-diphosphate 5'-triphosphate (R00429, EC 2.7.6.5). Catalysed by GTP pyrophosphokinase: BV494_20165; GTP diphosphokinase / guanosine-3',5'-bis(diphosphate) 3'-diphosphatase: BV494_17030.
Guanosine 3'-diphosphate 5'-triphosphate <=> Guanosine 3',5'-bis(diphosphate). Guanosine 3'-diphosphate 5'-triphosphate + H2O <=> Guanosine 3',5'-bis(diphosphate) + Orthophosphate (R03409, EC 3.6.1.11, 3.6.1.40). Catalysed by exopolyphosphatase / guanosine-5'-triphosphate,3'-diphosphate pyrophosphatase: BV494_11490, BV494_17705, BV494_23420.
Guanosine 3',5'-bis(diphosphate) <=> GDP. Guanosine 3',5'-bis(diphosphate) + H2O <=> GDP + Diphosphate (R00336, EC 3.1.7.2). Catalysed by GTP diphosphokinase / guanosine-3',5'-bis(diphosphate) 3'-diphosphatase: BV494_17030.
GTP => 3',5'-Cyclic GMP. GTP <=> 3',5'-Cyclic GMP + Diphosphate (R00434, EC 4.6.1.1). Catalysed by adenylate cyclase, class 1: BV494_17830.
3',5'-Cyclic GMP => GMP. 3',5'-Cyclic GMP + H2O <=> GMP (R01234, EC 3.1.4.17). Catalysed by 3',5'-cyclic-nucleotide phosphodiesterase: BV494_10920.
GTP => dGTP. GTP + Formate <=> dGTP + CO2 + H2O (R11633, EC 1.1.98.6). Catalysed by ribonucleoside-triphosphate reductase (formate): BV494_14160.
ITP => IDP. ITP + H2O <=> IDP + Orthophosphate (R00719, EC 3.6.1.73). Catalysed by inosine/xanthosine triphosphatase: BV494_13800.
IDP <=> ITP. ATP + IDP <=> ADP + ITP (R00722, EC 2.7.4.6). Catalysed by nucleoside-diphosphate kinase: BV494_00465.
ITP => IMP. ITP + H2O <=> IMP + Diphosphate (R00720, EC 3.6.1.66). Catalysed by XTP/dITP diphosphohydrolase: BV494_12755; nucleoside triphosphate diphosphatase: BV494_20170.
ADP-ribose => D-Ribose 5-phosphate. ADP-ribose + H2O <=> AMP + D-Ribose 5-phosphate (R01054, EC 3.6.1.13, 3.6.1.-). Catalysed by ADP-ribose diphosphatase: BV494_20025; ADP compounds hydrolase: BV494_15400.
alpha-D-Ribose 1-phosphate <=> D-Ribose 5-phosphate (R01057, EC 5.4.2.2, 5.4.2.7). Catalysed by phosphoglucomutase: BV494_10975; phosphopentomutase: BV494_13875.
XTP => Xanthosine 5'-phosphate. XTP + H2O <=> Xanthosine 5'-phosphate + Diphosphate (R02720, EC 3.6.1.66). Catalysed by XTP/dITP diphosphohydrolase: BV494_12755.
dIDP <=> dITP. ATP + dIDP <=> ADP + dITP (R03530, EC 2.7.4.6). Catalysed by nucleoside-diphosphate kinase: BV494_00465.
dITP => 2'-Deoxyinosine 5'-phosphate. dITP + H2O <=> 2'-Deoxyinosine 5'-phosphate + Diphosphate (R03531, EC 3.6.1.66). Catalysed by XTP/dITP diphosphohydrolase: BV494_12755.
2',3'-Cyclic AMP => 3'-AMP. 2',3'-Cyclic AMP + H2O <=> 3'-AMP (R03537, EC 3.1.4.16). Catalysed by 2',3'-cyclic-nucleotide 2'-phosphodiesterase / 3'-nucleotidase: BV494_14505.
3'-AMP => Adenosine. 3'-AMP + H2O <=> Adenosine + Orthophosphate (R01562, EC 3.1.3.6). Catalysed by 2',3'-cyclic-nucleotide 2'-phosphodiesterase / 3'-nucleotidase: BV494_14505; 5'/3'-nucleotidase: BV494_20265.
2',3'-Cyclic GMP => Guanosine 3'-phosphate. 2',3'-Cyclic GMP + H2O <=> Guanosine 3'-phosphate (R05135, EC 3.1.4.16). Catalysed by 2',3'-cyclic-nucleotide 2'-phosphodiesterase / 3'-nucleotidase: BV494_14505.
Guanosine 3'-phosphate => Guanosine. Guanosine 3'-phosphate + H2O <=> Guanosine + Orthophosphate (R02148, EC 3.1.3.6). Catalysed by 2',3'-cyclic-nucleotide 2'-phosphodiesterase / 3'-nucleotidase: BV494_14505; 5'/3'-nucleotidase: BV494_20265.
Sulfate => Adenylyl sulfate. ATP + Sulfate <=> Diphosphate + Adenylyl sulfate (R00529, EC 2.7.7.4). Catalysed by sulfate adenylyltransferase subunit 1: BV494_20230; sulfate adenylyltransferase subunit 2: BV494_20225.
Adenylyl sulfate => 3'-Phosphoadenylyl sulfate. ATP + Adenylyl sulfate <=> ADP + 3'-Phosphoadenylyl sulfate (R00509, EC 2.7.1.25). Catalysed by adenylylsulfate kinase: BV494_20235.

Modules complete in this genome:
De novo purine biosynthesis, PRPP + glutamine => IMP (M00048)
Adenine ribonucleotide biosynthesis, IMP => ADP,ATP (M00049)
Guanine ribonucleotide biosynthesis, IMP => GDP,GTP (M00050)
Deoxyribonucleotide biosynthesis, ADP/GDP/CDP/UDP => dATP/dGTP/dCTP/dUTP (M00053)
PRPP biosynthesis, ribose-5P => PRPP (M00005)
Guanine ribonucleotide degradation, GMP => Urate (M00959)
Adenine ribonucleotide degradation, AMP => Urate (M00958)
